# Pentose and glucuronate interconversions - Trachypithecus francoisi (Francois's langur)
KEGG pathway tfn00040
Organism: Trachypithecus francoisi (Francois's langur) (Eukaryotes > Animals > Mammals > Primates)
Genes are placed on KEGG's reference pathway by orthology. The organism may not use every step.
Class: Metabolism > Carbohydrate metabolism

## Glucuronate pathway (uronate pathway) (module M00014, complete in this genome)
1. UDP-glucose <=> UDP-glucuronate. UDP-glucose + H2O + 2 NAD+ <=> UDP-glucuronate + 2 NADH + 2 H+ (R00286, EC 1.1.1.22). Catalysed by UDPglucose 6-dehydrogenase: UGDH (117085291).
2. UDP-glucuronate <=> beta-D-Glucuronoside. UDP-glucuronate + ROH <=> UDP + beta-D-Glucuronoside (R01383, EC 2.4.1.17). Catalysed by glucuronosyltransferase: 117085533, 117085536, UGT2A3 (117085537), 117085538, 117085539, 117085540, 117094361, 117094362, 117095198, 117095199.
3. beta-D-Glucuronoside => D-Glucuronate. H2O + beta-D-Glucuronoside <=> D-Glucuronate + Alcohol (R01478, EC 3.2.1.31). Catalysed by beta-glucuronidase: GUSB (117072917), 117072918; klotho: KL (117097562).
4. D-Glucuronate <=> L-Gulonate. L-Gulonate + NADP+ <=> D-Glucuronate + NADPH + H+ (R01481, EC 1.1.1.2). Catalysed by alcohol dehydrogenase (NADP+): AKR1A1 (117092674).
5. L-Gulonate <=> 3-Dehydro-L-gulonate. L-Gulonate + NAD+ <=> 3-Dehydro-L-gulonate + NADH + H+ (R02640, EC 1.1.1.45). Catalysed by L-gulonate 3-dehydrogenase: CRYL1 (117063326).
6. 3-Dehydro-L-gulonate <=> L-Xylulose. 3-Dehydro-L-gulonate <=> L-Xylulose + CO2 (R01905, EC 4.1.1.34). Catalysed by dehydro-L-gulonate decarboxylase: BKGD (117080459).
7. L-Xylulose <=> Xylitol. Xylitol + NADP+ <=> L-Xylulose + NADPH + H+ (R01904, EC 1.1.1.10). Catalysed by L-xylulose reductase: DCXR (117066363).
8. Xylitol <=> D-Xylulose. Xylitol + NAD+ <=> D-Xylulose + NADH + H+ (R01896, EC 1.1.1.14). Catalysed by L-iditol 2-dehydrogenase: SORD (117070731).
9. D-Xylulose <=> D-Xylulose 5-phosphate. ATP + D-Xylulose <=> ADP + D-Xylulose 5-phosphate (R01639, EC 2.7.1.17). Catalysed by xylulokinase: XYLB (117083892).

## Further reactions
- D-Glucose 1-phosphate => UDP-glucose. UTP + D-Glucose 1-phosphate <=> Diphosphate + UDP-glucose (R00289, EC 2.7.7.9). Catalysed by UTP--glucose-1-phosphate uridylyltransferase: UGP2 (117063071).
- Xylitol <=> D-Xylose. Xylitol + NADP+ <=> D-Xylose + NADPH + H+ (R01431, EC 1.1.1.21). Catalysed by aldehyde reductase: AKR1B1 (117072330), AKR1B10 (117072648).
- D-Xylose => D-Xylonolactone. D-Xylose + NADP+ <=> D-Xylonolactone + NADPH + H+ (R01430, EC 1.1.1.179). Catalysed by dihydrodiol dehydrogenase / D-xylose 1-dehydrogenase (NADP): DHDH (117091536).
- D-Ribulose 5-phosphate <=> D-Xylulose 5-phosphate (R01529, EC 5.1.3.1). Catalysed by ribulose-phosphate 3-epimerase: RPE (117094582).
- D-Ribulose <=> D-Ribulose 5-phosphate. ATP + D-Ribulose <=> ADP + D-Ribulose 5-phosphate (R01526, EC 2.7.1.47). Catalysed by D-ribulokinase: FGGY (117091990).
- L-Arabitol <=> L-Arabinose. L-Arabitol + NAD+ <=> L-Arabinose + NADH + H+ (R01758, EC 1.1.1.21). Catalysed by aldehyde reductase: AKR1B1, AKR1B10.
- L-Arabitol <=> L-Arabinose. L-Arabitol + NADP+ <=> L-Arabinose + NADPH + H+ (R01759, EC 1.1.1.21). Catalysed by aldehyde reductase: AKR1B1, AKR1B10.
- D-Ribitol 5-phosphate <=> CDP-ribitol. CTP + D-Ribitol 5-phosphate <=> Diphosphate + CDP-ribitol (R02921, EC 2.7.7.40). Catalysed by D-ribitol-5-phosphate cytidylyltransferase: CRPPA (117073177).

## Modules complete in this genome
- Glucuronate pathway (uronate pathway) (M00014)
